Pyridoxal 5'-phosphate salvage in Actinoplanes friuliensis DSM 7358

Class: Cofactor metabolism. Proteins placed by automatic annotation (unreviewed entries).

Sub-pathway: pyridoxal 5'-phosphate from pyridoxine 5'-phosphate
Step 1 of 1: pyridoxal 5'-phosphate synthase (EC 1.4.3.5). Genes: pdxH (AFR_02205, U5VSN9)
  pyridoxine 5'-phosphate + O2 = pyridoxal 5'-phosphate + H2O2 [RHEA:15149]
  pyridoxamine 5'-phosphate + O2 + H2O = pyridoxal 5'-phosphate + H2O2 + NH4(+) [RHEA:15817]
